RNA Polymerase III Transcription Initiation From Type 3 Promoter

Organism: Rattus norvegicus
Source: Reactome R-RNO-76071

Inferred computationally, by protein orthology, from the curated human pathway; names of forms and residue numbers follow that pathway's proteins.

Part of: RNA Polymerase III Transcription Initiation

References, PMID: 2905684, 9705341, 1868835, 8336708, 1535687, 9776743, 8979085, 8339931, 2853685

Steps:

(1) Recruitment of RNA Polymerase III to TFIIIB:SNAPc:Type 3 Promoter Complex
Equation: RNA Polymerase III Holoenzyme + TFIIIB:SNAPc:Oct-1:Staf:Type 3 Promoter Complex => RNA Polymerase III:TFIIIB:SNAPc:Type 3 Promoter Complex
Location: nucleoplasm
Where:
  RNA Polymerase III Holoenzyme = complex of HsRPC8:HsRPC9, POLR2E, M0RBH0, POLR3A, POLR2H, POLR3B, Ghost homologue of POLR2K, HsRPC6:HsRPC3:HsRPC7, Q5RJK9, HsRPC4:HsRPC5, Ghost homologue of POLR1D, POLR2F, Ghost homologue of POLR3K
  HsRPC8:HsRPC9 = complex of CRCP, B2RZB0
  HsRPC6:HsRPC3:HsRPC7 = complex of POLR3C, RPC7/RPC7-like, POLR3F
  RPC7/RPC7-like = any of POLR3G, POLR3GL homologue B4F7D3
  HsRPC4:HsRPC5 = complex of POLR3E, POLR3D
  TFIIIB:SNAPc:Oct-1:Staf:Type 3 Promoter Complex = complex of TFIIIB-Type 3 Promoter Selective Complex, SNAPc:Oct-1:Staf:Type 3 Promoter Complex
  TFIIIB-Type 3 Promoter Selective Complex = complex of BRF2, TBP, BDP1
  SNAPc:Oct-1:Staf:Type 3 Promoter Complex = complex of Ghost homologue of ZNF143, DNA with RNA Polymerase III Type 3 Closed Promoter, SNAPc, POU2F1
  SNAPc = complex of SNAPC2, SNAPC1, SNAPC3, Ghost homologue of SNAPC5, SNAPC4
  RNA Polymerase III:TFIIIB:SNAPc:Type 3 Promoter Complex = complex of RNA Polymerase III Holoenzyme, TFIIIB:SNAPc:Oct-1:Staf:Type 3 Promoter Complex
References, PMID: 12391172, 12621023, 11564744, 9027316, 12016223

Genes (23): B2RZB0, B4F7D3, Bdp1, Brf2, Crcp, M0RBH0, Polr2e, Polr2f, Polr2h, Polr3a, Polr3b, Polr3c, Polr3d, Polr3e, Polr3f, Polr3g, Pou2f1, Q5RJK9, Snapc1, Snapc2, Snapc3, Snapc4, Tbp